Target: A6JDT1
Organism: Rattus norvegicus (translated from human by orthology)
Evidence: text mining, prediction, high-throughput screens or automatic expansion of pathway diagrams; not curated as such by hand
Identifier: A6JDT1

Text-mined or predicted regulation:
Transcription factors without a cited paper, each regulates transcription of A6JDT1: A0A8I5ZMQ8, Esr1, Foxa1, Hnf4a [PAZAR, DoRothEA confidence D]